L-valine biosynthesis in Brumimicrobium glaciale

Class: Amino-acid biosynthesis. Proteins placed by automatic annotation (unreviewed entries).

Sub-pathway: L-valine from pyruvate
Step 4 of 4: branched-chain-amino-acid transaminase (EC 2.6.1.42). Genes: ERX46_15985 (A0A4Q4KHE5)
  L-valine + 2-oxoglutarate = 3-methyl-2-oxobutanoate + L-glutamate [RHEA:24813]
  L-leucine + 2-oxoglutarate = 4-methyl-2-oxopentanoate + L-glutamate [RHEA:18321]
  L-isoleucine + 2-oxoglutarate = (S)-3-methyl-2-oxopentanoate + L-glutamate [RHEA:24801]
